# Amino acid metabolism > biosynthesis > shikimate family > shikimate pathway > chorismate synthase

Organism: Eragrostis curvula
Source: MapMan bin assignment (PLAZA 5.0)

Genes assigned to this bin (1):
- EJB05_07304

Identifier: 4.1.5.1.6
Parent bin: Amino acid metabolism > biosynthesis > shikimate family > shikimate pathway
